ecModel_batch_improved (Yeast-Species-GEMs, ec_Naumovozyma_castellii_GEM): Steroid biosynthesis
Organism: Naumovozyma castellii
138 reactions and 26 genes.

reaction | equation | compartment | EC | gene rule | PMID
r_0244: C-s24 sterol reductase | ergosta-5,7,22,24(28)-tetraen-3beta-ol + H+ + NADPH => ergosterol + NADP(+) | endoplasmic reticulum | 1.3.1.71 | G0V620_NAUCC | -
r_1010: squalene epoxidase (NAD) | H+ + NADH + oxygen + squalene => (S)-2,3-epoxysqualene + H2O + NAD | endoplasmic reticulum | 1.14.14.17 | G0V703_NAUCC | -
r_1011: squalene epoxidase (NADP) | H+ + NADPH + oxygen + squalene => (S)-2,3-epoxysqualene + H2O + NADP(+) | endoplasmic reticulum | 1.14.14.17 | G0V703_NAUCC | -
r_2368: diacylglycerol acyltransferase (1-16:0, 2-16:1, 3-16:0), ER membrane | palmitoyl-CoA + diglyceride (1-16:0, 2-16:1) => CoA + triglyceride (1-16:0, 2-16:1, 3-16:0) | endoplasmic reticulum membrane | 2.3.1.20, 2.3.1.22, 2.3.1.26 | G0V6C4_NAUCC or G0VBC1_NAUCC or G0VEN2_NAUCC | -
r_2369: diacylglycerol acyltransferase (1-16:0, 2-18:1, 3-16:0), ER membrane | palmitoyl-CoA + diglyceride (1-16:0, 2-18:1) => CoA + triglyceride (1-16:0, 2-18:1, 3-16:0) | endoplasmic reticulum membrane | 2.3.1.20, 2.3.1.22, 2.3.1.26 | G0V6C4_NAUCC or G0VBC1_NAUCC or G0VEN2_NAUCC | -
r_2370: diacylglycerol acyltransferase (1-16:1, 2-16:1, 3-16:0), ER membrane | palmitoyl-CoA + diglyceride (1-16:1, 2-16:1) => CoA + triglyceride (1-16:1, 2-16:1, 3-16:0) | endoplasmic reticulum membrane | 2.3.1.20, 2.3.1.22, 2.3.1.26 | G0V6C4_NAUCC or G0VBC1_NAUCC or G0VEN2_NAUCC | -
r_2371: diacylglycerol acyltransferase (1-16:1, 2-18:1, 3-16:0), ER membrane | palmitoyl-CoA + diglyceride (1-16:1, 2-18:1) => CoA + triglyceride (1-16:1, 2-18:1, 3-16:0) | endoplasmic reticulum membrane | 2.3.1.20, 2.3.1.22, 2.3.1.26 | G0V6C4_NAUCC or G0VBC1_NAUCC or G0VEN2_NAUCC | -
r_2372: diacylglycerol acyltransferase (1-18:0, 2-16:1, 3-16:0), ER membrane | palmitoyl-CoA + diglyceride (1-18:0, 2-16:1) => CoA + triglyceride (1-18:0, 2-16:1, 3-16:0) | endoplasmic reticulum membrane | 2.3.1.20, 2.3.1.22, 2.3.1.26 | G0V6C4_NAUCC or G0VBC1_NAUCC or G0VEN2_NAUCC | -
r_2373: diacylglycerol acyltransferase (1-18:0, 2-18:1, 3-16:0), ER membrane | palmitoyl-CoA + diglyceride (1-18:0, 2-18:1) => CoA + triglyceride (1-18:0, 2-18:1, 3-16:0) | endoplasmic reticulum membrane | 2.3.1.20, 2.3.1.22, 2.3.1.26 | G0V6C4_NAUCC or G0VBC1_NAUCC or G0VEN2_NAUCC | -
r_2374: diacylglycerol acyltransferase (1-18:1, 2-16:1, 3-16:0), ER membrane | palmitoyl-CoA + diglyceride (1-18:1, 2-16:1) => CoA + triglyceride (1-18:1, 2-16:1, 3-16:0) | endoplasmic reticulum membrane | 2.3.1.20, 2.3.1.22, 2.3.1.26 | G0V6C4_NAUCC or G0VBC1_NAUCC or G0VEN2_NAUCC | -
r_2375: diacylglycerol acyltransferase (1-18:1, 2-18:1, 3-16:0), ER membrane | palmitoyl-CoA + diglyceride (1-18:1, 2-18:1) => CoA + triglyceride (1-18:1, 2-18:1, 3-16:0) | endoplasmic reticulum membrane | 2.3.1.20, 2.3.1.22, 2.3.1.26 | G0V6C4_NAUCC or G0VBC1_NAUCC or G0VEN2_NAUCC | -
r_2384: diacylglycerol acyltransferase (1-16:0, 2-16:1, 3-18:0), ER membrane | stearoyl-CoA + diglyceride (1-16:0, 2-16:1) => CoA + triglyceride (1-16:0, 2-16:1, 3-18:0) | endoplasmic reticulum membrane | 2.3.1.20, 2.3.1.22, 2.3.1.26 | G0V6C4_NAUCC or G0VBC1_NAUCC or G0VEN2_NAUCC | -
r_2385: diacylglycerol acyltransferase (1-16:0, 2-18:1, 3-18:0), ER membrane | stearoyl-CoA + diglyceride (1-16:0, 2-18:1) => CoA + triglyceride (1-16:0, 2-18:1, 3-18:0) | endoplasmic reticulum membrane | 2.3.1.20, 2.3.1.22, 2.3.1.26 | G0V6C4_NAUCC or G0VBC1_NAUCC or G0VEN2_NAUCC | -
r_2386: diacylglycerol acyltransferase (1-16:1, 2-16:1, 3-18:0), ER membrane | stearoyl-CoA + diglyceride (1-16:1, 2-16:1) => CoA + triglyceride (1-16:1, 2-16:1, 3-18:0) | endoplasmic reticulum membrane | 2.3.1.20, 2.3.1.22, 2.3.1.26 | G0V6C4_NAUCC or G0VBC1_NAUCC or G0VEN2_NAUCC | -
r_2387: diacylglycerol acyltransferase (1-16:1, 2-18:1, 3-18:0), ER membrane | stearoyl-CoA + diglyceride (1-16:1, 2-18:1) => CoA + triglyceride (1-16:1, 2-18:1, 3-18:0) | endoplasmic reticulum membrane | 2.3.1.20, 2.3.1.22, 2.3.1.26 | G0V6C4_NAUCC or G0VBC1_NAUCC or G0VEN2_NAUCC | -
r_2388: diacylglycerol acyltransferase (1-18:0, 2-16:1, 3-18:0), ER membrane | stearoyl-CoA + diglyceride (1-18:0, 2-16:1) => CoA + triglyceride (1-18:0, 2-16:1, 3-18:0) | endoplasmic reticulum membrane | 2.3.1.20, 2.3.1.22, 2.3.1.26 | G0V6C4_NAUCC or G0VBC1_NAUCC or G0VEN2_NAUCC | -
r_2389: diacylglycerol acyltransferase (1-18:0, 2-18:1, 3-18:0), ER membrane | stearoyl-CoA + diglyceride (1-18:0, 2-18:1) => CoA + triglyceride (1-18:0, 2-18:1, 3-18:0) | endoplasmic reticulum membrane | 2.3.1.20, 2.3.1.22, 2.3.1.26 | G0V6C4_NAUCC or G0VBC1_NAUCC or G0VEN2_NAUCC | -
r_2390: diacylglycerol acyltransferase (1-18:1, 2-16:1, 3-18:0), ER membrane | stearoyl-CoA + diglyceride (1-18:1, 2-16:1) => CoA + triglyceride (1-18:1, 2-16:1, 3-18:0) | endoplasmic reticulum membrane | 2.3.1.20, 2.3.1.22, 2.3.1.26 | G0V6C4_NAUCC or G0VBC1_NAUCC or G0VEN2_NAUCC | -
r_2391: diacylglycerol acyltransferase (1-18:1, 2-18:1, 3-18:0), ER membrane | stearoyl-CoA + diglyceride (1-18:1, 2-18:1) => CoA + triglyceride (1-18:1, 2-18:1, 3-18:0) | endoplasmic reticulum membrane | 2.3.1.20, 2.3.1.22, 2.3.1.26 | G0V6C4_NAUCC or G0VBC1_NAUCC or G0VEN2_NAUCC | -
r_3252: ergosteryl ester hydrolase (16:1), lipid particle | ergosteryl palmitoleate + H2O => ergosterol + H+ + palmitoleate | lipid particle | 3.1.1.13 | G0VE72_NAUCC or G0V687_NAUCC or NCAS0A06810 [G0V6Z1_NAUCC] | -
r_3253: ergosteryl ester hydrolase (18:1), lipid particle | H2O + ergosteryl oleate => ergosterol + H+ + oleate | lipid particle | 3.1.1.13 | G0VE72_NAUCC or G0V687_NAUCC or NCAS0A06810 [G0V6Z1_NAUCC] | -
r_3264: TAG lipase (1-16:0, 2-16:1, 3-16:0), lipid particle | triglyceride (1-16:0, 2-16:1, 3-16:0) + H2O => H+ + palmitate + diglyceride (1-16:0, 2-16:1) | lipid particle | 3.1.1.-, 3.1.1.3 | G0VBI4_NAUCC or G0VE22_NAUCC or NCAS0G00340 [G0VHN7_NAUCC] or G0VEP8_NAUCC or G0V5Z3_NAUCC | -
r_3265: TAG lipase (1-16:0, 2-16:1, 3-16:1), lipid particle | triglyceride (1-16:0, 2-16:1, 3-16:1) + H2O => H+ + palmitoleate + diglyceride (1-16:0, 2-16:1) | lipid particle | 3.1.1.-, 3.1.1.3 | G0VBI4_NAUCC or G0VE22_NAUCC or NCAS0G00340 [G0VHN7_NAUCC] or G0V5Z3_NAUCC | -
r_3266: TAG lipase (1-16:0, 2-16:1, 3-18:0), lipid particle | triglyceride (1-16:0, 2-16:1, 3-18:0) + H2O => H+ + stearate + diglyceride (1-16:0, 2-16:1) | lipid particle | 3.1.1.-, 3.1.1.3 | G0VBI4_NAUCC or G0VE22_NAUCC or NCAS0G00340 [G0VHN7_NAUCC] or G0V5Z3_NAUCC | -
r_3267: TAG lipase (1-16:0, 2-16:1, 3-18:1), lipid particle | triglyceride (1-16:0, 2-16:1, 3-18:1) + H2O => H+ + oleate + diglyceride (1-16:0, 2-16:1) | lipid particle | 3.1.1.-, 3.1.1.3 | G0VBI4_NAUCC or G0VE22_NAUCC or NCAS0G00340 [G0VHN7_NAUCC] or G0V5Z3_NAUCC | -
r_3268: TAG lipase (1-16:1, 2-16:1, 3-16:0), lipid particle | triglyceride (1-16:1, 2-16:1, 3-16:0) + H2O => H+ + palmitate + diglyceride (1-16:1, 2-16:1) | lipid particle | 3.1.1.-, 3.1.1.3 | G0VBI4_NAUCC or G0VE22_NAUCC or NCAS0G00340 [G0VHN7_NAUCC] or G0V5Z3_NAUCC | -
r_3269: TAG lipase (1-16:1, 2-16:1, 3-16:1), lipid particle | triglyceride (1-16:1, 2-16:1, 3-16:1) + H2O => H+ + palmitoleate + diglyceride (1-16:1, 2-16:1) | lipid particle | 3.1.1.-, 3.1.1.3 | G0VBI4_NAUCC or G0VE22_NAUCC or NCAS0G00340 [G0VHN7_NAUCC] or G0V5Z3_NAUCC | -
r_3270: TAG lipase (1-16:1, 2-16:1, 3-18:0), lipid particle | triglyceride (1-16:1, 2-16:1, 3-18:0) + H2O => H+ + stearate + diglyceride (1-16:1, 2-16:1) | lipid particle | 3.1.1.-, 3.1.1.3 | G0VBI4_NAUCC or G0VE22_NAUCC or NCAS0G00340 [G0VHN7_NAUCC] or G0V5Z3_NAUCC | -
r_3271: TAG lipase (1-16:1, 2-16:1, 3-18:1), lipid particle | triglyceride (1-16:1, 2-16:1, 3-18:1) + H2O => H+ + oleate + diglyceride (1-16:1, 2-16:1) | lipid particle | 3.1.1.-, 3.1.1.3 | G0VBI4_NAUCC or G0VE22_NAUCC or NCAS0G00340 [G0VHN7_NAUCC] or G0V5Z3_NAUCC | -
r_3272: TAG lipase (1-18:0, 2-16:1, 3-16:0), lipid particle | triglyceride (1-18:0, 2-16:1, 3-16:0) + H2O => H+ + palmitate + diglyceride (1-18:0, 2-16:1) | lipid particle | 3.1.1.-, 3.1.1.3 | G0VBI4_NAUCC or G0VE22_NAUCC or NCAS0G00340 [G0VHN7_NAUCC] or G0V5Z3_NAUCC | -
r_3273: TAG lipase (1-18:0, 2-16:1, 3-16:1), lipid particle | triglyceride (1-18:0, 2-16:1, 3-16:1) + H2O => H+ + palmitoleate + diglyceride (1-18:0, 2-16:1) | lipid particle | 3.1.1.-, 3.1.1.3 | G0VBI4_NAUCC or G0VE22_NAUCC or NCAS0G00340 [G0VHN7_NAUCC] or G0V5Z3_NAUCC | -
r_3274: TAG lipase (1-18:0, 2-16:1, 3-18:0), lipid particle | triglyceride (1-18:0, 2-16:1, 3-18:0) + H2O => H+ + stearate + diglyceride (1-18:0, 2-16:1) | lipid particle | 3.1.1.-, 3.1.1.3 | G0VBI4_NAUCC or G0VE22_NAUCC or NCAS0G00340 [G0VHN7_NAUCC] or G0V5Z3_NAUCC | -
r_3275: TAG lipase (1-18:0, 2-16:1, 3-18:1), lipid particle | triglyceride (1-18:0, 2-16:1, 3-18:1) + H2O => H+ + oleate + diglyceride (1-18:0, 2-16:1) | lipid particle | 3.1.1.-, 3.1.1.3 | G0VBI4_NAUCC or G0VE22_NAUCC or NCAS0G00340 [G0VHN7_NAUCC] or G0V5Z3_NAUCC | -
r_3276: TAG lipase (1-18:1, 2-16:1, 3-16:0), lipid particle | triglyceride (1-18:1, 2-16:1, 3-16:0) + H2O => H+ + palmitate + diglyceride (1-18:1, 2-16:1) | lipid particle | 3.1.1.-, 3.1.1.3 | G0VBI4_NAUCC or G0VE22_NAUCC or NCAS0G00340 [G0VHN7_NAUCC] or G0V5Z3_NAUCC | -
r_3277: TAG lipase (1-18:1, 2-16:1, 3-16:1), lipid particle | triglyceride (1-18:1, 2-16:1, 3-16:1) + H2O => H+ + palmitoleate + diglyceride (1-18:1, 2-16:1) | lipid particle | 3.1.1.-, 3.1.1.3 | G0VBI4_NAUCC or G0VE22_NAUCC or NCAS0G00340 [G0VHN7_NAUCC] or G0V5Z3_NAUCC | -
r_3278: TAG lipase (1-18:1, 2-16:1, 3-18:0), lipid particle | triglyceride (1-18:1, 2-16:1, 3-18:0) + H2O => H+ + stearate + diglyceride (1-18:1, 2-16:1) | lipid particle | 3.1.1.-, 3.1.1.3 | G0VBI4_NAUCC or G0VE22_NAUCC or NCAS0G00340 [G0VHN7_NAUCC] or G0V5Z3_NAUCC | -
r_3279: TAG lipase (1-18:1, 2-16:1, 3-18:1), lipid particle | triglyceride (1-18:1, 2-16:1, 3-18:1) + H2O => H+ + oleate + diglyceride (1-18:1, 2-16:1) | lipid particle | 3.1.1.-, 3.1.1.3 | G0VBI4_NAUCC or G0VE22_NAUCC or NCAS0G00340 [G0VHN7_NAUCC] or G0V5Z3_NAUCC | -
r_3280: TAG lipase (1-16:0, 2-18:1, 3-16:0), lipid particle | triglyceride (1-16:0, 2-18:1, 3-16:0) + H2O => H+ + palmitate + diglyceride (1-16:0, 2-18:1) | lipid particle | 3.1.1.-, 3.1.1.3 | G0VBI4_NAUCC or G0VE22_NAUCC or NCAS0G00340 [G0VHN7_NAUCC] or G0V5Z3_NAUCC | -
r_3281: TAG lipase (1-16:0, 2-18:1, 3-16:1), lipid particle | triglyceride (1-16:0, 2-18:1, 3-16:1) + H2O => H+ + palmitoleate + diglyceride (1-16:0, 2-18:1) | lipid particle | 3.1.1.-, 3.1.1.3 | G0VBI4_NAUCC or G0VE22_NAUCC or NCAS0G00340 [G0VHN7_NAUCC] or G0V5Z3_NAUCC | -
r_3282: TAG lipase (1-16:0, 2-18:1, 3-18:0), lipid particle | triglyceride (1-16:0, 2-18:1, 3-18:0) + H2O => H+ + stearate + diglyceride (1-16:0, 2-18:1) | lipid particle | 3.1.1.-, 3.1.1.3 | G0VBI4_NAUCC or G0VE22_NAUCC or NCAS0G00340 [G0VHN7_NAUCC] or G0V5Z3_NAUCC | -
r_3283: TAG lipase (1-16:0, 2-18:1, 3-18:1), lipid particle | triglyceride (1-16:0, 2-18:1, 3-18:1) + H2O => H+ + oleate + diglyceride (1-16:0, 2-18:1) | lipid particle | 3.1.1.-, 3.1.1.3 | G0VBI4_NAUCC or G0VE22_NAUCC or NCAS0G00340 [G0VHN7_NAUCC] or G0V5Z3_NAUCC | -
r_3284: TAG lipase (1-16:1, 2-18:1, 3-16:0), lipid particle | triglyceride (1-16:1, 2-18:1, 3-16:0) + H2O => H+ + palmitate + diglyceride (1-16:1, 2-18:1) | lipid particle | 3.1.1.-, 3.1.1.3 | G0VBI4_NAUCC or G0VE22_NAUCC or NCAS0G00340 [G0VHN7_NAUCC] or G0V5Z3_NAUCC | -
r_3285: TAG lipase (1-16:1, 2-18:1, 3-16:1), lipid particle | triglyceride (1-16:1, 2-18:1, 3-16:1) + H2O => H+ + palmitoleate + diglyceride (1-16:1, 2-18:1) | lipid particle | 3.1.1.-, 3.1.1.3 | G0VBI4_NAUCC or G0VE22_NAUCC or NCAS0G00340 [G0VHN7_NAUCC] or G0V5Z3_NAUCC | -
r_3286: TAG lipase (1-16:1, 2-18:1, 3-18:0), lipid particle | triglyceride (1-16:1, 2-18:1, 3-18:0) + H2O => H+ + stearate + diglyceride (1-16:1, 2-18:1) | lipid particle | 3.1.1.-, 3.1.1.3 | G0VBI4_NAUCC or G0VE22_NAUCC or NCAS0G00340 [G0VHN7_NAUCC] or G0V5Z3_NAUCC | -
r_3287: TAG lipase (1-16:1, 2-18:1, 3-18:1), lipid particle | triglyceride (1-16:1, 2-18:1, 3-18:1) + H2O => H+ + oleate + diglyceride (1-16:1, 2-18:1) | lipid particle | 3.1.1.-, 3.1.1.3 | G0VBI4_NAUCC or G0VE22_NAUCC or NCAS0G00340 [G0VHN7_NAUCC] or G0V5Z3_NAUCC | -
r_3288: TAG lipase (1-18:0, 2-18:1, 3-16:0), lipid particle | triglyceride (1-18:0, 2-18:1, 3-16:0) + H2O => H+ + palmitate + diglyceride (1-18:0, 2-18:1) | lipid particle | 3.1.1.-, 3.1.1.3 | G0VBI4_NAUCC or G0VE22_NAUCC or NCAS0G00340 [G0VHN7_NAUCC] or G0V5Z3_NAUCC | -
r_3289: TAG lipase (1-18:0, 2-18:1, 3-16:1), lipid particle | triglyceride (1-18:0, 2-18:1, 3-16:1) + H2O => H+ + palmitoleate + diglyceride (1-18:0, 2-18:1) | lipid particle | 3.1.1.-, 3.1.1.3 | G0VBI4_NAUCC or G0VE22_NAUCC or NCAS0G00340 [G0VHN7_NAUCC] or G0V5Z3_NAUCC | -
r_3290: TAG lipase (1-18:0, 2-18:1, 3-18:0), lipid particle | triglyceride (1-18:0, 2-18:1, 3-18:0) + H2O => H+ + stearate + diglyceride (1-18:0, 2-18:1) | lipid particle | 3.1.1.-, 3.1.1.3 | G0VBI4_NAUCC or G0VE22_NAUCC or NCAS0G00340 [G0VHN7_NAUCC] or G0V5Z3_NAUCC | -
r_3291: TAG lipase (1-18:0, 2-18:1, 3-18:1), lipid particle | triglyceride (1-18:0, 2-18:1, 3-18:1) + H2O => H+ + oleate + diglyceride (1-18:0, 2-18:1) | lipid particle | 3.1.1.-, 3.1.1.3 | G0VBI4_NAUCC or G0VE22_NAUCC or NCAS0G00340 [G0VHN7_NAUCC] or G0V5Z3_NAUCC | -
r_3292: TAG lipase (1-18:1, 2-18:1, 3-16:0), lipid particle | triglyceride (1-18:1, 2-18:1, 3-16:0) + H2O => H+ + palmitate + diglyceride (1-18:1, 2-18:1) | lipid particle | 3.1.1.-, 3.1.1.3 | G0VBI4_NAUCC or G0VE22_NAUCC or NCAS0G00340 [G0VHN7_NAUCC] or G0V5Z3_NAUCC | -
r_3293: TAG lipase (1-18:1, 2-18:1, 3-16:1), lipid particle | triglyceride (1-18:1, 2-18:1, 3-16:1) + H2O => H+ + palmitoleate + diglyceride (1-18:1, 2-18:1) | lipid particle | 3.1.1.-, 3.1.1.3 | G0VBI4_NAUCC or G0VE22_NAUCC or NCAS0G00340 [G0VHN7_NAUCC] or G0V5Z3_NAUCC | -
r_3294: TAG lipase (1-18:1, 2-18:1, 3-18:0), lipid particle | triglyceride (1-18:1, 2-18:1, 3-18:0) + H2O => H+ + stearate + diglyceride (1-18:1, 2-18:1) | lipid particle | 3.1.1.-, 3.1.1.3 | G0VBI4_NAUCC or G0VE22_NAUCC or NCAS0G00340 [G0VHN7_NAUCC] or G0V5Z3_NAUCC | -
r_3295: TAG lipase (1-18:1, 2-18:1, 3-18:1), lipid particle | triglyceride (1-18:1, 2-18:1, 3-18:1) + H2O => H+ + oleate + diglyceride (1-18:1, 2-18:1) | lipid particle | 3.1.1.-, 3.1.1.3 | G0VBI4_NAUCC or G0VE22_NAUCC or NCAS0G00340 [G0VHN7_NAUCC] or G0V5Z3_NAUCC | -
r_3316: PC phospholipase A2 (1-16:0, 2-16:1), lipid particle | H2O + phosphatidylcholine (1-16:0, 2-16:1) => H+ + palmitoleate + 1-acylglycerophosphocholine (16:0) | lipid particle | 3.1.1.3 | NCAS0G00340 [G0VHN7_NAUCC] or G0V5Z3_NAUCC | -
r_3317: PC phospholipase A2 (1-16:1, 2-16:1), lipid particle | H2O + phosphatidylcholine (1-16:1, 2-16:1) => H+ + palmitoleate + 1-acylglycerophosphocholine (16:1) | lipid particle | 3.1.1.3 | NCAS0G00340 [G0VHN7_NAUCC] or G0V5Z3_NAUCC | -
r_3318: PC phospholipase A2 (1-18:0, 2-16:1), lipid particle | H2O + phosphatidylcholine (1-18:0, 2-16:1) => H+ + palmitoleate + 1-acylglycerophosphocholine (18:0) | lipid particle | 3.1.1.3 | NCAS0G00340 [G0VHN7_NAUCC] or G0V5Z3_NAUCC | -
r_3319: PC phospholipase A2 (1-18:1, 2-16:1), lipid particle | H2O + phosphatidylcholine (1-18:1, 2-16:1) => H+ + palmitoleate + 1-acylglycerophosphocholine (18:1) | lipid particle | 3.1.1.3 | NCAS0G00340 [G0VHN7_NAUCC] or G0V5Z3_NAUCC | -
r_3320: PC phospholipase A2 (1-16:0, 2-18:1), lipid particle | H2O + phosphatidylcholine (1-16:0, 2-18:1) => H+ + oleate + 1-acylglycerophosphocholine (16:0) | lipid particle | 3.1.1.3 | NCAS0G00340 [G0VHN7_NAUCC] or G0V5Z3_NAUCC | -
r_3321: PC phospholipase A2 (1-16:1, 2-18:1), lipid particle | H2O + phosphatidylcholine (1-16:1, 2-18:1) => H+ + oleate + 1-acylglycerophosphocholine (16:1) | lipid particle | 3.1.1.3 | NCAS0G00340 [G0VHN7_NAUCC] or G0V5Z3_NAUCC | -
r_3322: PC phospholipase A2 (1-18:0, 2-18:1), lipid particle | H2O + phosphatidylcholine (1-18:0, 2-18:1) => H+ + oleate + 1-acylglycerophosphocholine (18:0) | lipid particle | 3.1.1.3 | NCAS0G00340 [G0VHN7_NAUCC] or G0V5Z3_NAUCC | -
r_3323: PC phospholipase A2 (1-18:1, 2-18:1), lipid particle | H2O + phosphatidylcholine (1-18:1, 2-18:1) => H+ + oleate + 1-acylglycerophosphocholine (18:1) | lipid particle | 3.1.1.3 | NCAS0G00340 [G0VHN7_NAUCC] or G0V5Z3_NAUCC | -
r_3324: PE phospholipase A2 (1-16:0, 2-16:1), lipid particle | H2O + phosphatidylethanolamine (1-16:0, 2-16:1) => H+ + palmitoleate + 1-acylglycerophosphoethanolamine (16:0) | lipid particle | 3.1.1.3 | NCAS0G00340 [G0VHN7_NAUCC] or G0V5Z3_NAUCC | -
r_3325: PE phospholipase A2 (1-16:1, 2-16:1), lipid particle | H2O + phosphatidylethanolamine (1-16:1, 2-16:1) => H+ + palmitoleate + 1-acylglycerophosphoethanolamine (16:1) | lipid particle | 3.1.1.3 | NCAS0G00340 [G0VHN7_NAUCC] or G0V5Z3_NAUCC | -
r_3326: PE phospholipase A2 (1-18:0, 2-16:1), lipid particle | H2O + phosphatidylethanolamine (1-18:0, 2-16:1) => H+ + palmitoleate + 1-acylglycerophosphoethanolamine (18:0) | lipid particle | 3.1.1.3 | NCAS0G00340 [G0VHN7_NAUCC] or G0V5Z3_NAUCC | -
r_3327: PE phospholipase A2 (1-18:1, 2-16:1), lipid particle | H2O + phosphatidylethanolamine (1-18:1, 2-16:1) => H+ + palmitoleate + 1-acylglycerophosphoethanolamine (18:1) | lipid particle | 3.1.1.3 | NCAS0G00340 [G0VHN7_NAUCC] or G0V5Z3_NAUCC | -
r_3328: PE phospholipase A2 (1-16:0, 2-18:1), lipid particle | H2O + phosphatidylethanolamine (1-16:0, 2-18:1) => H+ + oleate + 1-acylglycerophosphoethanolamine (16:0) | lipid particle | 3.1.1.3 | NCAS0G00340 [G0VHN7_NAUCC] or G0V5Z3_NAUCC | -
r_3329: PE phospholipase A2 (1-16:1, 2-18:1), lipid particle | H2O + phosphatidylethanolamine (1-16:1, 2-18:1) => H+ + oleate + 1-acylglycerophosphoethanolamine (16:1) | lipid particle | 3.1.1.3 | NCAS0G00340 [G0VHN7_NAUCC] or G0V5Z3_NAUCC | -
r_3330: PE phospholipase A2 (1-18:0, 2-18:1), lipid particle | H2O + phosphatidylethanolamine (1-18:0, 2-18:1) => H+ + oleate + 1-acylglycerophosphoethanolamine (18:0) | lipid particle | 3.1.1.3 | NCAS0G00340 [G0VHN7_NAUCC] or G0V5Z3_NAUCC | -
r_3331: PE phospholipase A2 (1-18:1, 2-18:1), lipid particle | H2O + phosphatidylethanolamine (1-18:1, 2-18:1) => H+ + oleate + 1-acylglycerophosphoethanolamine (18:1) | lipid particle | 3.1.1.3 | NCAS0G00340 [G0VHN7_NAUCC] or G0V5Z3_NAUCC | -
r_0698No1: lanosterol synthase (No1) | (S)-2,3-epoxysqualene + 7.6947e-07 prot_G0VIZ6 => lanosterol | cytoplasm | - | G0VIZ6_NAUCC | -
arm_r_0317: cytochrome P450 lanosterol 14-alpha-demethylase (NADP) (arm) | 2 H+ + lanosterol + 3 NADPH + 3 oxygen => pmet_r_0317 | cytoplasm | - | (G0VHU9_NAUCC and NCAS0F02460 [G0VGV9_NAUCC]) or (G0VHU9_NAUCC and G0V5F0_NAUCC) | -
r_0317No1: cytochrome P450 lanosterol 14-alpha-demethylase (NADP) (No1) | pmet_r_0317 + 8.1699e-05 prot_G0VGV9 + 8.1699e-05 prot_G0VHU9 => 4,4-dimethyl-5alpha-cholesta-8,14,24-trien-3beta-ol + formate + 4 H2O + 3 NADP(+) | cytoplasm | - | G0VHU9_NAUCC and NCAS0F02460 [G0VGV9_NAUCC] | -
r_0231: C-14 sterol reductase | 4,4-dimethyl-5alpha-cholesta-8,14,24-trien-3beta-ol + H+ + NADPH => 14-demethyllanosterol + NADP(+) | cytoplasm | 1.3.1.70 | G0VK92_NAUCC | -
r_0241: C-4 sterol methyl oxidase (4,4-dimethylzymosterol) | 14-demethyllanosterol + 3 H+ + 3 NADPH + 3 oxygen => 4beta-methylzymosterol-4alpha-carboxylic acid + 4 H2O + 3 NADP(+) | cytoplasm | 1.14.13.72 | NCAS0A02420 [G0V5R2_NAUCC] or NCAS0A02420 [G0V5R2_NAUCC] | -
r_0235: C-3 sterol dehydrogenase (4-methylzymosterol) | 4beta-methylzymosterol-4alpha-carboxylic acid + NAD => 3-dehydro-4-methylzymosterol + CO2 + H+ + NADH | cytoplasm | 1.1.1.170 | G0V6I7_NAUCC | -
r_0236: C-3 sterol keto reductase (4-methylzymosterol) | 3-dehydro-4-methylzymosterol + H+ + NADPH => 4alpha-methylzymosterol + NADP(+) | cytoplasm | 1.1.1.270 | G0V9I6_NAUCC | -
r_0238: C-4 methyl sterol oxidase | 4alpha-methylzymosterol + H+ + NADPH + oxygen => H2O + NADP(+) + zymosterol intermediate 1a | cytoplasm | 1.14.13.72 | NCAS0A02420 [G0V5R2_NAUCC] or NCAS0A02420 [G0V5R2_NAUCC] | -
r_0234: C-3 sterol dehydrogenase | NADP(+) + zymosterol intermediate 1c => CO2 + H+ + NADPH + zymosterol intermediate 2 | cytoplasm | 1.1.1.170 | G0V6I7_NAUCC | -
r_0237: C-3 sterol keto reductase (zymosterol) | H+ + NADPH + zymosterol intermediate 2 => NADP(+) + zymosterol | cytoplasm | 1.1.1.270 | G0V9I6_NAUCC | -
r_0986: S-adenosyl-methionine delta-24-sterol-c-methyltransferase | S-adenosyl-L-methionine + zymosterol => fecosterol + H+ + S-adenosyl-L-homocysteine | cytoplasm | 2.1.1.41 | G0VJ88_NAUCC | -
r_0243: C-8 sterol isomerase | fecosterol => episterol | cytoplasm | 5.-.-.- | G0VEM3_NAUCC | -
r_0242: C-5 sterol desaturase | episterol + H+ + NADPH + oxygen => ergosta-5,7,24(28)-trien-3beta-ol + 2 H2O + NADP(+) | cytoplasm | 1.14.19.20 | Naumovozyma_castellii@Seq_55 | -
r_0233: C-22 sterol desaturase (NADP) | ergosta-5,7,24(28)-trien-3beta-ol + H+ + NADPH + oxygen => ergosta-5,7,22,24(28)-tetraen-3beta-ol + 2 H2O + NADP(+) | cytoplasm | 1.14.19.41 | G0V8M9_NAUCC | -
r_0239: C-4 methyl sterol oxidase | H+ + NADPH + oxygen + zymosterol intermediate 1a => 2 H2O + NADP(+) + zymosterol intermediate 1b | cytoplasm | 1.14.13.72 | NCAS0A02420 [G0V5R2_NAUCC] or NCAS0A02420 [G0V5R2_NAUCC] | -
r_0240: C-4 methyl sterol oxidase | H+ + NADPH + oxygen + zymosterol intermediate 1b => H2O + NADP(+) + zymosterol intermediate 1c | cytoplasm | 1.14.13.72 | NCAS0A02420 [G0V5R2_NAUCC] or NCAS0A02420 [G0V5R2_NAUCC] | -
r_0317No2: cytochrome P450 lanosterol 14-alpha-demethylase (NADP) (No2) | pmet_r_0317 + 8.1699e-05 prot_G0VHU9 + 8.1699e-05 prot_G0V5F0 => 4,4-dimethyl-5alpha-cholesta-8,14,24-trien-3beta-ol + formate + 4 H2O + 3 NADP(+) | cytoplasm | - | G0VHU9_NAUCC and G0V5F0_NAUCC | -
arm_r_2340: 1-acyl-sn-glycerol-3-phosphate acyltransferase (1-16:0, 2-18:1), lipid particle (arm) | oleoyl-CoA + 1-acyl-sn-glycerol 3-phosphate (16:0) => pmet_r_2340 | lipid particle | - | NCAS0G00340 [G0VHN7_NAUCC] or G0V5Q9_NAUCC or G0V5Z3_NAUCC | -
r_2340No1: 1-acyl-sn-glycerol-3-phosphate acyltransferase (1-16:0, 2-18:1), lipid particle (No1) | pmet_r_2340 [lipid particle] + 0.0037037 prot_G0VHN7 [cytoplasm] => CoA [lipid particle] + phosphatidate (1-16:0, 2-18:1) [lipid particle] | several | - | NCAS0G00340 [G0VHN7_NAUCC] | -
r_2340No2: 1-acyl-sn-glycerol-3-phosphate acyltransferase (1-16:0, 2-18:1), lipid particle (No2) | 0.0037037 prot_G0V5Q9 [cytoplasm] + pmet_r_2340 [lipid particle] => CoA [lipid particle] + phosphatidate (1-16:0, 2-18:1) [lipid particle] | several | - | G0V5Q9_NAUCC | -
r_2340No3: 1-acyl-sn-glycerol-3-phosphate acyltransferase (1-16:0, 2-18:1), lipid particle (No3) | pmet_r_2340 [lipid particle] + 0.0037037 prot_G0V5Z3 [cytoplasm] => CoA [lipid particle] + phosphatidate (1-16:0, 2-18:1) [lipid particle] | several | - | G0V5Z3_NAUCC | -
arm_r_2341: 1-acyl-sn-glycerol-3-phosphate acyltransferase (1-16:1, 2-18:1), lipid particle (arm) | oleoyl-CoA + 1-acyl-sn-glycerol 3-phosphate (16:1) => pmet_r_2341 | lipid particle | - | NCAS0G00340 [G0VHN7_NAUCC] or G0V5Q9_NAUCC or G0V5Z3_NAUCC | -
r_2341No1: 1-acyl-sn-glycerol-3-phosphate acyltransferase (1-16:1, 2-18:1), lipid particle (No1) | 0.0037037 prot_G0VHN7 [cytoplasm] + pmet_r_2341 [lipid particle] => CoA [lipid particle] + phosphatidate (1-16:1, 2-18:1) [lipid particle] | several | - | NCAS0G00340 [G0VHN7_NAUCC] | -
r_2341No2: 1-acyl-sn-glycerol-3-phosphate acyltransferase (1-16:1, 2-18:1), lipid particle (No2) | 0.0037037 prot_G0V5Q9 [cytoplasm] + pmet_r_2341 [lipid particle] => CoA [lipid particle] + phosphatidate (1-16:1, 2-18:1) [lipid particle] | several | - | G0V5Q9_NAUCC | -
r_2341No3: 1-acyl-sn-glycerol-3-phosphate acyltransferase (1-16:1, 2-18:1), lipid particle (No3) | 0.0037037 prot_G0V5Z3 [cytoplasm] + pmet_r_2341 [lipid particle] => CoA [lipid particle] + phosphatidate (1-16:1, 2-18:1) [lipid particle] | several | - | G0V5Z3_NAUCC | -
arm_r_2342: 1-acyl-sn-glycerol-3-phosphate acyltransferase (1-18:0, 2-18:1), lipid particle (arm) | oleoyl-CoA + 1-acyl-sn-glycerol 3-phosphate (18:0) => pmet_r_2342 | lipid particle | - | NCAS0G00340 [G0VHN7_NAUCC] or G0V5Q9_NAUCC or G0V5Z3_NAUCC | -
r_2342No1: 1-acyl-sn-glycerol-3-phosphate acyltransferase (1-18:0, 2-18:1), lipid particle (No1) | 0.0037037 prot_G0VHN7 [cytoplasm] + pmet_r_2342 [lipid particle] => CoA [lipid particle] + phosphatidate (1-18:0, 2-18:1) [lipid particle] | several | - | NCAS0G00340 [G0VHN7_NAUCC] | -
r_2342No2: 1-acyl-sn-glycerol-3-phosphate acyltransferase (1-18:0, 2-18:1), lipid particle (No2) | 0.0037037 prot_G0V5Q9 [cytoplasm] + pmet_r_2342 [lipid particle] => CoA [lipid particle] + phosphatidate (1-18:0, 2-18:1) [lipid particle] | several | - | G0V5Q9_NAUCC | -
r_2342No3: 1-acyl-sn-glycerol-3-phosphate acyltransferase (1-18:0, 2-18:1), lipid particle (No3) | 0.0037037 prot_G0V5Z3 [cytoplasm] + pmet_r_2342 [lipid particle] => CoA [lipid particle] + phosphatidate (1-18:0, 2-18:1) [lipid particle] | several | - | G0V5Z3_NAUCC | -
arm_r_2343: 1-acyl-sn-glycerol-3-phosphate acyltransferase (1-18:1, 2-18:1), lipid particle (arm) | oleoyl-CoA + 1-acyl-sn-glycerol 3-phosphate (18:1) => pmet_r_2343 | lipid particle | - | NCAS0G00340 [G0VHN7_NAUCC] or G0V5Q9_NAUCC or G0V5Z3_NAUCC | -
r_2343No1: 1-acyl-sn-glycerol-3-phosphate acyltransferase (1-18:1, 2-18:1), lipid particle (No1) | 0.0037037 prot_G0VHN7 [cytoplasm] + pmet_r_2343 [lipid particle] => CoA [lipid particle] + phosphatidate (1-18:1, 2-18:1) [lipid particle] | several | - | NCAS0G00340 [G0VHN7_NAUCC] | -
r_2343No2: 1-acyl-sn-glycerol-3-phosphate acyltransferase (1-18:1, 2-18:1), lipid particle (No2) | 0.0037037 prot_G0V5Q9 [cytoplasm] + pmet_r_2343 [lipid particle] => CoA [lipid particle] + phosphatidate (1-18:1, 2-18:1) [lipid particle] | several | - | G0V5Q9_NAUCC | -
r_2343No3: 1-acyl-sn-glycerol-3-phosphate acyltransferase (1-18:1, 2-18:1), lipid particle (No3) | 0.0037037 prot_G0V5Z3 [cytoplasm] + pmet_r_2343 [lipid particle] => CoA [lipid particle] + phosphatidate (1-18:1, 2-18:1) [lipid particle] | several | - | G0V5Z3_NAUCC | -
r_0126: acyl-CoA:sterol acyltransferase (oleoyl-CoA:episterol), ER membrane | oleoyl-CoA + episterol => CoA + episteryl oleate | endoplasmic reticulum membrane | 2.3.1.26 | G0V6C4_NAUCC or G0VEN2_NAUCC | -
r_0126_REV: acyl-CoA:sterol acyltransferase (oleoyl-CoA:episterol), ER membrane (reversible) | CoA + episteryl oleate => oleoyl-CoA + episterol | endoplasmic reticulum membrane | 2.3.1.26 | G0V6C4_NAUCC or G0VEN2_NAUCC | -
r_0127: acyl-CoA:sterol acyltransferase (oleoyl-CoA:ergosterol), ER membrane | oleoyl-CoA + ergosterol => CoA + ergosteryl oleate | endoplasmic reticulum membrane | 2.3.1.26 | G0V6C4_NAUCC or G0VEN2_NAUCC | -
r_0127_REV: acyl-CoA:sterol acyltransferase (oleoyl-CoA:ergosterol), ER membrane (reversible) | CoA + ergosteryl oleate => oleoyl-CoA + ergosterol | endoplasmic reticulum membrane | 2.3.1.26 | G0V6C4_NAUCC or G0VEN2_NAUCC | -
r_0128: acyl-CoA:sterol acyltransferase (oleoyl-CoA:fecosterol), ER membrane | oleoyl-CoA + fecosterol => CoA + fecosteryl oleate | endoplasmic reticulum membrane | 2.3.1.26 | G0V6C4_NAUCC or G0VEN2_NAUCC | -
r_0128_REV: acyl-CoA:sterol acyltransferase (oleoyl-CoA:fecosterol), ER membrane (reversible) | CoA + fecosteryl oleate => oleoyl-CoA + fecosterol | endoplasmic reticulum membrane | 2.3.1.26 | G0V6C4_NAUCC or G0VEN2_NAUCC | -
r_0129: acyl-CoA:sterol acyltransferase (oleoyl-CoA:lanosterol), ER membrane | oleoyl-CoA + lanosterol => CoA + lanosteryl oleate | endoplasmic reticulum membrane | 2.3.1.26 | G0V6C4_NAUCC or G0VEN2_NAUCC | -
r_0129_REV: acyl-CoA:sterol acyltransferase (oleoyl-CoA:lanosterol), ER membrane (reversible) | CoA + lanosteryl oleate => oleoyl-CoA + lanosterol | endoplasmic reticulum membrane | 2.3.1.26 | G0V6C4_NAUCC or G0VEN2_NAUCC | -
r_0130: acyl-CoA:sterol acyltransferase (oleoyl-CoA:zymosterol), ER membrane | oleoyl-CoA + zymosterol => CoA + zymosteryl oleate | endoplasmic reticulum membrane | 2.3.1.26 | G0V6C4_NAUCC or G0VEN2_NAUCC | -
r_0130_REV: acyl-CoA:sterol acyltransferase (oleoyl-CoA:zymosterol), ER membrane (reversible) | CoA + zymosteryl oleate => oleoyl-CoA + zymosterol | endoplasmic reticulum membrane | 2.3.1.26 | G0V6C4_NAUCC or G0VEN2_NAUCC | -
r_2392: diacylglycerol acyltransferase (1-16:0, 2-16:1, 3-18:1), ER membrane | oleoyl-CoA + diglyceride (1-16:0, 2-16:1) => CoA + triglyceride (1-16:0, 2-16:1, 3-18:1) | endoplasmic reticulum membrane | 2.3.1.20, 2.3.1.22, 2.3.1.26 | G0V6C4_NAUCC or G0VBC1_NAUCC or G0VEN2_NAUCC | -
r_2393: diacylglycerol acyltransferase (1-16:0, 2-18:1, 3-18:1), ER membrane | oleoyl-CoA + diglyceride (1-16:0, 2-18:1) => CoA + triglyceride (1-16:0, 2-18:1, 3-18:1) | endoplasmic reticulum membrane | 2.3.1.20, 2.3.1.22, 2.3.1.26 | G0V6C4_NAUCC or G0VBC1_NAUCC or G0VEN2_NAUCC | -
r_2394: diacylglycerol acyltransferase (1-16:1, 2-16:1, 3-18:1), ER membrane | oleoyl-CoA + diglyceride (1-16:1, 2-16:1) => CoA + triglyceride (1-16:1, 2-16:1, 3-18:1) | endoplasmic reticulum membrane | 2.3.1.20, 2.3.1.22, 2.3.1.26 | G0V6C4_NAUCC or G0VBC1_NAUCC or G0VEN2_NAUCC | -
r_2395: diacylglycerol acyltransferase (1-16:1, 2-18:1, 3-18:1), ER membrane | oleoyl-CoA + diglyceride (1-16:1, 2-18:1) => CoA + triglyceride (1-16:1, 2-18:1, 3-18:1) | endoplasmic reticulum membrane | 2.3.1.20, 2.3.1.22, 2.3.1.26 | G0V6C4_NAUCC or G0VBC1_NAUCC or G0VEN2_NAUCC | -
r_2396: diacylglycerol acyltransferase (1-18:0, 2-16:1, 3-18:1), ER membrane | oleoyl-CoA + diglyceride (1-18:0, 2-16:1) => CoA + triglyceride (1-18:0, 2-16:1, 3-18:1) | endoplasmic reticulum membrane | 2.3.1.20, 2.3.1.22, 2.3.1.26 | G0V6C4_NAUCC or G0VBC1_NAUCC or G0VEN2_NAUCC | -
r_2397: diacylglycerol acyltransferase (1-18:0, 2-18:1, 3-18:1), ER membrane | oleoyl-CoA + diglyceride (1-18:0, 2-18:1) => CoA + triglyceride (1-18:0, 2-18:1, 3-18:1) | endoplasmic reticulum membrane | 2.3.1.20, 2.3.1.22, 2.3.1.26 | G0V6C4_NAUCC or G0VBC1_NAUCC or G0VEN2_NAUCC | -
r_2398: diacylglycerol acyltransferase (1-18:1, 2-16:1, 3-18:1), ER membrane | oleoyl-CoA + diglyceride (1-18:1, 2-16:1) => CoA + triglyceride (1-18:1, 2-16:1, 3-18:1) | endoplasmic reticulum membrane | 2.3.1.20, 2.3.1.22, 2.3.1.26 | G0V6C4_NAUCC or G0VBC1_NAUCC or G0VEN2_NAUCC | -
r_2399: diacylglycerol acyltransferase (1-18:1, 2-18:1, 3-18:1), ER membrane | oleoyl-CoA + diglyceride (1-18:1, 2-18:1) => CoA + triglyceride (1-18:1, 2-18:1, 3-18:1) | endoplasmic reticulum membrane | 2.3.1.20, 2.3.1.22, 2.3.1.26 | G0V6C4_NAUCC or G0VBC1_NAUCC or G0VEN2_NAUCC | -
r_0135: acyl-CoA:sterol acyltransferase (palmitoleoyl-CoA:zymosterol), ER membrane | palmitoleoyl-CoA(4-) + zymosterol => CoA + zymosteryl palmitoleate | endoplasmic reticulum membrane | 2.3.1.26 | G0V6C4_NAUCC or G0VEN2_NAUCC | -
r_0135_REV: acyl-CoA:sterol acyltransferase (palmitoleoyl-CoA:zymosterol), ER membrane (reversible) | CoA + zymosteryl palmitoleate => palmitoleoyl-CoA(4-) + zymosterol | endoplasmic reticulum membrane | 2.3.1.26 | G0V6C4_NAUCC or G0VEN2_NAUCC | -
r_0131: acyl-CoA:sterol acyltransferase (palmitoleoyl-CoA:episterol), ER membrane | palmitoleoyl-CoA(4-) + episterol => CoA + episteryl palmitoleate | endoplasmic reticulum membrane | 2.3.1.26 | G0V6C4_NAUCC or G0VEN2_NAUCC | -
r_0131_REV: acyl-CoA:sterol acyltransferase (palmitoleoyl-CoA:episterol), ER membrane (reversible) | CoA + episteryl palmitoleate => palmitoleoyl-CoA(4-) + episterol | endoplasmic reticulum membrane | 2.3.1.26 | G0V6C4_NAUCC or G0VEN2_NAUCC | -
r_0132: acyl-CoA:sterol acyltransferase (palmitoleoyl-CoA:ergosterol), ER membrane | palmitoleoyl-CoA(4-) + ergosterol => CoA + ergosteryl palmitoleate | endoplasmic reticulum membrane | 2.3.1.26 | G0V6C4_NAUCC or G0VEN2_NAUCC | -
r_0132_REV: acyl-CoA:sterol acyltransferase (palmitoleoyl-CoA:ergosterol), ER membrane (reversible) | CoA + ergosteryl palmitoleate => palmitoleoyl-CoA(4-) + ergosterol | endoplasmic reticulum membrane | 2.3.1.26 | G0V6C4_NAUCC or G0VEN2_NAUCC | -
r_0133: acyl-CoA:sterol acyltransferase (palmitoleoyl-CoA:fecosterol), ER membrane | palmitoleoyl-CoA(4-) + fecosterol => CoA + fecosteryl palmitoleate | endoplasmic reticulum membrane | 2.3.1.26 | G0V6C4_NAUCC or G0VEN2_NAUCC | -
r_0133_REV: acyl-CoA:sterol acyltransferase (palmitoleoyl-CoA:fecosterol), ER membrane (reversible) | CoA + fecosteryl palmitoleate => palmitoleoyl-CoA(4-) + fecosterol | endoplasmic reticulum membrane | 2.3.1.26 | G0V6C4_NAUCC or G0VEN2_NAUCC | -
r_0134: acyl-CoA:sterol acyltransferase (palmitoleoyl-CoA:lanosterol), ER membrane | palmitoleoyl-CoA(4-) + lanosterol => CoA + lanosteryl palmitoleate | endoplasmic reticulum membrane | 2.3.1.26 | G0V6C4_NAUCC or G0VEN2_NAUCC | -
r_0134_REV: acyl-CoA:sterol acyltransferase (palmitoleoyl-CoA:lanosterol), ER membrane (reversible) | CoA + lanosteryl palmitoleate => palmitoleoyl-CoA(4-) + lanosterol | endoplasmic reticulum membrane | 2.3.1.26 | G0V6C4_NAUCC or G0VEN2_NAUCC | -
r_2376: diacylglycerol acyltransferase (1-16:0, 2-16:1, 3-16:1), ER membrane | palmitoleoyl-CoA(4-) + diglyceride (1-16:0, 2-16:1) => CoA + triglyceride (1-16:0, 2-16:1, 3-16:1) | endoplasmic reticulum membrane | 2.3.1.20, 2.3.1.22, 2.3.1.26 | G0V6C4_NAUCC or G0VBC1_NAUCC or G0VEN2_NAUCC | -
r_2377: diacylglycerol acyltransferase (1-16:0, 2-18:1, 3-16:1), ER membrane | palmitoleoyl-CoA(4-) + diglyceride (1-16:0, 2-18:1) => CoA + triglyceride (1-16:0, 2-18:1, 3-16:1) | endoplasmic reticulum membrane | 2.3.1.20, 2.3.1.22, 2.3.1.26 | G0V6C4_NAUCC or G0VBC1_NAUCC or G0VEN2_NAUCC | -
r_2378: diacylglycerol acyltransferase (1-16:1, 2-16:1, 3-16:1), ER membrane | palmitoleoyl-CoA(4-) + diglyceride (1-16:1, 2-16:1) => CoA + triglyceride (1-16:1, 2-16:1, 3-16:1) | endoplasmic reticulum membrane | 2.3.1.20, 2.3.1.22, 2.3.1.26 | G0V6C4_NAUCC or G0VBC1_NAUCC or G0VEN2_NAUCC | -
r_2379: diacylglycerol acyltransferase (1-16:1, 2-18:1, 3-16:1), ER membrane | palmitoleoyl-CoA(4-) + diglyceride (1-16:1, 2-18:1) => CoA + triglyceride (1-16:1, 2-18:1, 3-16:1) | endoplasmic reticulum membrane | 2.3.1.20, 2.3.1.22, 2.3.1.26 | G0V6C4_NAUCC or G0VBC1_NAUCC or G0VEN2_NAUCC | -
r_2380: diacylglycerol acyltransferase (1-18:0, 2-16:1, 3-16:1), ER membrane | palmitoleoyl-CoA(4-) + diglyceride (1-18:0, 2-16:1) => CoA + triglyceride (1-18:0, 2-16:1, 3-16:1) | endoplasmic reticulum membrane | 2.3.1.20, 2.3.1.22, 2.3.1.26 | G0V6C4_NAUCC or G0VBC1_NAUCC or G0VEN2_NAUCC | -
r_2381: diacylglycerol acyltransferase (1-18:0, 2-18:1, 3-16:1), ER membrane | palmitoleoyl-CoA(4-) + diglyceride (1-18:0, 2-18:1) => CoA + triglyceride (1-18:0, 2-18:1, 3-16:1) | endoplasmic reticulum membrane | 2.3.1.20, 2.3.1.22, 2.3.1.26 | G0V6C4_NAUCC or G0VBC1_NAUCC or G0VEN2_NAUCC | -
r_2382: diacylglycerol acyltransferase (1-18:1, 2-16:1, 3-16:1), ER membrane | palmitoleoyl-CoA(4-) + diglyceride (1-18:1, 2-16:1) => CoA + triglyceride (1-18:1, 2-16:1, 3-16:1) | endoplasmic reticulum membrane | 2.3.1.20, 2.3.1.22, 2.3.1.26 | G0V6C4_NAUCC or G0VBC1_NAUCC or G0VEN2_NAUCC | -
r_2383: diacylglycerol acyltransferase (1-18:1, 2-18:1, 3-16:1), ER membrane | palmitoleoyl-CoA(4-) + diglyceride (1-18:1, 2-18:1) => CoA + triglyceride (1-18:1, 2-18:1, 3-16:1) | endoplasmic reticulum membrane | 2.3.1.20, 2.3.1.22, 2.3.1.26 | G0V6C4_NAUCC or G0VBC1_NAUCC or G0VEN2_NAUCC | -